One subsystem of AGORA2 Parvimonas micra ATCC 33270, a genome-scale metabolic model of Parvimonas micra ATCC 33270, version 2.01: 8 reactions and 6 genes.
Reactions are grouped by the subsystem they have in other AGORA2 strains.

- ATP + NAD+ → ADP + H+ + NADP+ in the cytoplasm. NAD Kinase (EC 2.7.1.23), encoded by 411465.1.peg.205.
- dTTP + NAD+ → dTDP + H+ + NADP+ in the cytoplasm. NAD kinase (dTTP) (EC 2.7.1.23), encoded by 411465.1.peg.205.
- phosphate + N-Ribosylnicotinamide ⇌ H+ + Nicotinamide + alpha-D-Ribose 1-phosphate in the cytoplasm. Purine-Nucleoside Phosphorylase (EC 2.4.2.-, 2.4.2.1), encoded by 411465.1.peg.971.
- H2O + Nicotinamide → Nicotinate + Ammonium in the cytoplasm. nicotinamidase (EC 3.5.1.19), encoded by 411465.1.peg.422.
- H+ + Nicotinate + 5-Phospho-alpha-D-ribose 1-diphosphate → Nicotinate D-ribonucleotide + Diphosphate in the cytoplasm. NAPRTase (EC 2.4.2.11), encoded by 411465.1.peg.907.
- ATP + H+ + Nicotinate D-ribonucleotide → Deamino-NAD+ + Diphosphate in the cytoplasm. Nicotinate-Nucleotide Adenylyltransferase (EC 2.7.7.1, 2.7.7.18), encoded by 411465.1.1066.peg.
- ATP + Deamino-NAD+ + Ammonium → AMP + H+ + NAD+ + Diphosphate in the cytoplasm. NAD synthase (nh3) (EC 6.3.1.5, 6.3.5.1), encoded by 411465.1.255.peg.
- H+ + Nicotinate + alpha-D-Ribose 1-phosphate ⇌ Nicotinate D-ribonucleoside + phosphate in the cytoplasm. nucleotide phosphatase (EC 2.4.2.1), encoded by 411465.1.peg.971.

Subsystem: NAD metabolism